Organism: Trifolium pratense
Source: MapMan bin assignment (PLAZA 5.0)

Methylase (1):
TPR.G35492

Methylase (2):
TPR.G3204, TPR.G13846

TDRD3-TOP3B reader complex (2):
TPR.G10362, TPR.G18108

MapMan bin: Chromatin organisation > post-translational histone modification > histone arginine methylation
Identifier: 12.3.4
Parent bin: Chromatin organisation > post-translational histone modification
Child terms with annotated genes: Chromatin organisation > post-translational histone modification > histone arginine methylation > histone methylase (PRMT1) (1); Chromatin organisation > post-translational histone modification > histone arginine methylation > histone methylase (PRMT4) (2); Chromatin organisation > post-translational histone modification > histone arginine methylation > TDRD3-TOP3B methyl-arginine reader complex (2)
